Organism: Aquirufa nivalisilvae HME7025, genome GCF_003143535.1 (Bacteroidota); 21 of 21 orthologous groups of one pathway present.

- RpsA, Ribosomal protein S1 (COG0539): HME7025_RS01100 (WP_109324884.1, 610 aa)
- RpsB, Ribosomal protein S2 (COG0052): HME7025_RS03080 (WP_109322235.1, 269 aa)
- RpsC, Ribosomal protein S3 (COG0092): HME7025_RS12165 (WP_109324414.1, 275 aa)
- RpsD, Ribosomal protein S4 or related protein (COG0522): HME7025_RS12065 (WP_109324396.1, 201 aa)
- RpsE, Ribosomal protein S5 (COG0098): HME7025_RS12110 (WP_109324404.1, 172 aa)
- RpsF, Ribosomal protein S6 (COG0360): HME7025_RS02490 (WP_109322122.1, 120 aa)
- RpsG, Ribosomal protein S7 (COG0049): HME7025_RS11480 (WP_109324129.1, 155 aa)
- RpsH, Ribosomal protein S8 (COG0096): HME7025_RS12125 (WP_109324407.1, 131 aa)
- RpsI, Ribosomal protein S9 (COG0103): HME7025_RS03085 (WP_109322236.1, 129 aa)
- RpsJ, Ribosomal protein S10 (COG0051): HME7025_RS11625 (WP_109325433.1, 101 aa)
- RpsK, Ribosomal protein S11 (COG0100): HME7025_RS12070 (WP_109324397.1, 131 aa)
- RpsL, Ribosomal protein S12 (COG0048): HME7025_RS11485 (WP_109324130.1, 134 aa)
- RpsM, Ribosomal protein S13 (COG0099): HME7025_RS12075 (WP_109324398.1, 125 aa)
- RpsN, Ribosomal protein S14 (COG0199): HME7025_RS12130 (WP_109324408.1, 89 aa)
- RpsO, Ribosomal protein S15P/S13E (COG0184): HME7025_RS08035 (WP_109323137.1, 91 aa)
- RpsP, Ribosomal protein S16 (COG0228): HME7025_RS06700 (WP_109322892.1, 210 aa)
- RpsQ, Ribosomal protein S17 (COG0186): HME7025_RS12150 (WP_109325446.1, 85 aa)
- RpsR, Ribosomal protein S18 (COG0238): HME7025_RS02495 (WP_109322123.1, 83 aa)
- RpsS, Ribosomal protein S19 (COG0185): HME7025_RS12175 (WP_109324428.1, 92 aa)
- RpsT, Ribosomal protein S20 (COG0268): HME7025_RS06380 (WP_109322831.1, 85 aa)
- RpsU, Ribosomal protein S21 (COG0828): HME7025_RS08435 (WP_109323208.1, 64 aa)

Pathway or system: Ribosome 30S subunit.
